# Redox homeostasis > cytosol/mitochondrion/nucleus redox homeostasis > H-type thioredoxin

Organism: Arabidopsis thaliana
Source: MapMan bin assignment (Mercator4 X4, Ensembl Plants 39)

Genes assigned to this bin (11):
- ATTRX4 (Thioredoxin superfamily protein)
- TH7 (thioredoxin H-type 7)
- CXXS2 (C-terminal cysteine residue is changed to a serine 2)
- TRX3 (thioredoxin 3)
- TRX5 (thioredoxin H-type 5)
- TRX2 (thioredoxin 2)
- CXXS1 (C-terminal cysteine residue is changed to a serine 1)
- TH8 (thioredoxin H-type 8)
- TH9 (thioredoxin H-type 9)
- TDX (tetraticopeptide domain-containing thioredoxin)
- AT3G56420 (Thioredoxin superfamily protein)

Identifier: 10.6.1
Parent bin: Redox homeostasis > cytosol/mitochondrion/nucleus redox homeostasis
